Organism: Herpetosiphon aurantiacus DSM 785, genome GCA_000018565.1 (Chloroflexota); 1 of 2 orthologous groups of one pathway present.

- AsnB, Asparagine synthetase B (glutamine-hydrolyzing) (COG0367; EC 6.3.5.4): Haur_3584 (ABX06220.1, 628 aa), Haur_3710 (ABX06346.1, 629 aa), Haur_4005 (ABX06637.1, 622 aa)
Not found in this genome: AsnA (COG2502)

Pathway or system: Asparagine biosynthesis.
